Organism: Secale cereale
Source: MapMan bin assignment (PLAZA 5.0)

Genes assigned to this bin (2):
- GWHGASIY027788
- GWHGASIY027962

MapMan bin: Cellular respiration > oxidative phosphorylation > NADH dehydrogenase complex > non-core modules > component NDUFC1
Identifier: 2.4.1.4.6
Parent bin: Cellular respiration > oxidative phosphorylation > NADH dehydrogenase complex > non-core modules
